Chorismate biosynthesis in Phorcysia thermohydrogeniphila

Class: Metabolic intermediate biosynthesis. Proteins placed by automatic annotation (unreviewed entries).

Sub-pathway: chorismate from D-erythrose 4-phosphate and phosphoenolpyruvate
Step 3 of 7: 3-dehydroquinate dehydratase (EC 4.2.1.10). Genes: aroD (CLV27_1482, A0A4R1G6R8)
  3-dehydroquinate = 3-dehydroshikimate + H2O [RHEA:21096]
Step 4 of 7: shikimate dehydrogenase (NADP(+)) (EC 1.1.1.25). Genes: aroE (CLV27_1639, A0A4R1GFE3)
  shikimate + NADP(+) = 3-dehydroshikimate + NADPH + H(+) [RHEA:17737]
Step 5 of 7: shikimate kinase (EC 2.7.1.71). Genes: aroK (CLV27_0958, A0A4V2PDB5)
  shikimate + ATP = 3-phosphoshikimate + ADP + H(+) [RHEA:13121]
Step 6 of 7: 3-phosphoshikimate 1-carboxyvinyltransferase (EC 2.5.1.19). Genes: aroA (CLV27_1477, A0A4R1GCI8)
  3-phosphoshikimate + phosphoenolpyruvate = 5-O-(1-carboxyvinyl)-3-phosphoshikimate + phosphate [RHEA:21256]
Step 7 of 7: chorismate synthase (EC 4.2.3.5). Genes: aroC (CLV27_0902, A0A4R1G9D1)
  5-O-(1-carboxyvinyl)-3-phosphoshikimate = chorismate + phosphate [RHEA:21020]
